Selenocysteinyl-tRNA(Sec) biosynthesis in Longispora fulva

Class: Aminoacyl-tRNA biosynthesis. Proteins placed by automatic annotation (unreviewed entries).

Sub-pathway: L-seryl-tRNA(Sec) from L-serine and tRNA(Sec)
Step 1 of 1: serine--tRNA ligase (EC 6.1.1.11). Genes: serS (IW245_005966, A0A8J7KYX1)
  tRNA(Ser) + L-serine + ATP = L-seryl-tRNA(Ser) + AMP + diphosphate + H(+) [RHEA:12292]
  tRNA(Sec) + L-serine + ATP = L-seryl-tRNA(Sec) + AMP + diphosphate + H(+) [RHEA:42580]
